One subsystem of EMBL GEMs Sphingobium chlorophenolicum L 1, a genome-scale metabolic model of Sphingobium chlorophenolicum L 1: 5 reactions and 5 genes.
The model file names no subsystems; reactions are grouped by the subsystem or pathway that their identifiers have in BiGG, VMH, KEGG or MetaCyc, so a group may be only a fragment of its pathway.

- Dihydroxyacetone phosphate → Methylglyoxal + Phosphate in the cytosol. Methylglyoxal synthase (EC 4.2.3.3), encoded by WP_013847466.1 (can also be spontaneous).
- H+ + Methylglyoxal + Nicotinamide adenine dinucleotide phosphate - reduced → Acetol + Nicotinamide adenine dinucleotide phosphate in the cytosol. Aldose reductase (methylglyoxal) (EC 1.1.1.-), encoded by WP_013849765.1.
- H+ + Methylglyoxal + Nicotinamide adenine dinucleotide - reduced → D-Lactaldehyde + Nicotinamide adenine dinucleotide in the cytosol. D-Lactaldehyde:NAD+ 1-oxidoreductase (EC 1.1.1.79), no gene assigned.
- Reduced glutathione + Methylglyoxal → (R)-S-Lactoylglutathione in the cytosol. Lactoylglutathione lyase (EC 4.4.1.5), encoded by WP_013849097.1.
- H2O + (R)-S-Lactoylglutathione → Reduced glutathione + H+ + D-Lactate in the cytosol. Hydroxyacylglutathione hydrolase (EC 3.1.2.6), encoded by WP_013847652.1 or WP_041390893.1.

Subsystem: Methylglyoxal Metabolism